A KEGG organism pathway
Organism: Bacillus velezensis YAU B9601-Y2 (Prokaryotes > Bacteria > Bacilli > Bacillus)
Derived from the reference map by orthology, which does not show that the pathway is active here.

Reaction sequence 1:
1) D-Galacturonate <=> D-Tagaturonate (R01983, EC 5.3.1.12). Catalysed by glucuronate isomerase: uxaC (MUS_1320).
2) D-Tagaturonate => D-Altronate. D-Altronate + NAD+ <=> D-Tagaturonate + NADH + H+ (R02555, EC 1.1.1.58). Catalysed by tagaturonate reductase: uxaB (MUS_1323).
3) D-Altronate => 2-Dehydro-3-deoxy-D-gluconate. D-Altronate <=> 2-Dehydro-3-deoxy-D-gluconate + H2O (R01540, EC 4.2.1.7). Catalysed by altronate hydrolase: uxaA (MUS_1324).
4) 2-Dehydro-3-deoxy-D-gluconate <=> 2-Dehydro-3-deoxy-6-phospho-D-gluconate. ATP + 2-Dehydro-3-deoxy-D-gluconate <=> ADP + 2-Dehydro-3-deoxy-6-phospho-D-gluconate (R01541, EC 2.7.1.45). Catalysed by 2-dehydro-3-deoxygluconokinase: kdgK (MUS_2146).
5) 2-Dehydro-3-deoxy-6-phospho-D-gluconate <=> Pyruvate + D-Glyceraldehyde 3-phosphate. 2-Dehydro-3-deoxy-6-phospho-D-gluconate <=> D-Glyceraldehyde 3-phosphate + Pyruvate (R05605, EC 4.1.2.14). Catalysed by 2-dehydro-3-deoxyphosphogluconate aldolase / (4S)-4-hydroxy-2-oxoglutarate aldolase: kdgA (MUS_2148).

Further reactions:
- UDP-glucose <=> UDP-glucuronate. UDP-glucose + H2O + 2 NAD+ <=> UDP-glucuronate + 2 NADH + 2 H+ (R00286, EC 1.1.1.22). Catalysed by UDPglucose 6-dehydrogenase: tuaD (MUS_3901), ugd (MUS_3987).
- Xylitol <=> D-Xylulose. Xylitol + NAD+ <=> D-Xylulose + NADH + H+ (R01896, EC 1.1.1.14). Catalysed by L-iditol 2-dehydrogenase: gutB (MUS_0619).
- D-Xylulose <=> D-Xylulose 5-phosphate. ATP + D-Xylulose <=> ADP + D-Xylulose 5-phosphate (R01639, EC 2.7.1.17). Catalysed by xylulokinase: xylB (MUS_2076).
- D-Glucose 1-phosphate => UDP-glucose. UTP + D-Glucose 1-phosphate <=> Diphosphate + UDP-glucose (R00289, EC 2.7.7.9). Catalysed by UTP--glucose-1-phosphate uridylyltransferase: yngB (MUS_2185), gtaB (MUS_3910).
- D-Glucuronate <=> D-Fructuronate (R01482, EC 5.3.1.12). Catalysed by glucuronate isomerase: uxaC.
- D-Mannonate <=> 2-Dehydro-3-deoxy-D-gluconate. D-Mannonate <=> 2-Dehydro-3-deoxy-D-gluconate + H2O (R05606, EC 4.2.1.8). Catalysed by mannonate dehydratase: yjmE (MUS_2149).
- D-Xylose <=> D-Xylulose (R01432, EC 5.3.1.5). Catalysed by xylose isomerase: xylA (MUS_2075).
- D-Xylulose <=> D-Lyxose (R01898, EC 5.3.1.15). Catalysed by D-lyxose ketol-isomerase: MUS_0412.
- Pectate => 4-(4-Deoxy-alpha-D-gluc-4-enuronosyl)-D-galacturonate. Pectate <=> 4-(4-Deoxy-alpha-D-gluc-4-enuronosyl)-D-galacturonate + Pectate (R02361, EC 4.2.2.2). Catalysed by pectate lyase: pel (MUS_0758).
- D-Ribulose 5-phosphate <=> D-Xylulose 5-phosphate (R01529, EC 5.1.3.1). Catalysed by ribulose-phosphate 3-epimerase: rpe (MUS_1730).
- D-Ribulose <=> D-Ribulose 5-phosphate. ATP + D-Ribulose <=> ADP + D-Ribulose 5-phosphate (R01526, EC 2.7.1.16). Catalysed by L-ribulokinase: araB (MUS_3154).
- L-Arabinose <=> L-Ribulose (R01761, EC 5.3.1.4). Catalysed by L-arabinose isomerase: araA (MUS_3155).
- L-Ribulose <=> L-Ribulose 5-phosphate. ATP + L-Ribulose <=> ADP + L-Ribulose 5-phosphate (R02439, EC 2.7.1.16). Catalysed by L-ribulokinase: araB.
- L-Ribulose 5-phosphate <=> D-Xylulose 5-phosphate (R05850, EC 5.1.3.4). Catalysed by L-ribulose-5-phosphate 4-epimerase: araD (MUS_3153).

Compounds on the reference map, across all species:
Pyruvate; 2-Oxoglutarate; UDP-glucose; D-Glucose 1-phosphate; Glycerone phosphate; Glycerol; UDP-glucuronate; D-Xylose; D-Glucuronate; D-Ribulose 5-phosphate; 2-Dehydro-3-deoxy-D-gluconate; D-Arabinose; D-Xylulose 5-phosphate; L-Arabinose; Glycolaldehyde; D-Ribulose; D-Xylulose; L-Xylulose; D-Galacturonate; Xylitol; 2,5-Dioxopentanoate; Pectate; Ribitol; D-Lyxose; D-Xylonate; L-Ribulose; D-Mannonate; L-Arabitol; D-Tagaturonate; 3-Dehydro-L-gulonate; Pectin; CDP-ribitol; L-Gulonate; D-Altronate; D-Fructuronate; D-Ribitol 5-phosphate; L-Ribulose 5-phosphate; L-Lyxose; D-Arabitol; D-Xylonolactone; Digalacturonate; L-Glyceraldehyde; D-Xylono-1,4-lactone; beta-D-Glucuronoside; L-Xylulose 5-phosphate; 2-Dehydro-3-deoxy-D-xylonate; 5-Dehydro-4-deoxy-D-glucuronate; (4S)-4,6-Dihydroxy-2,5-dioxohexanoate; (4R,5S)-4,5,6-Trihydroxy-2,3-dioxohexanoate; D-Glucuronate 1-phosphate; L-Xylonate; L-Lyxonate; 4-(4-Deoxy-alpha-D-gluc-4-enuronosyl)-D-galacturonate; L-Xylulose 1-phosphate; 3-Dehydro-L-gulonate 6-phosphate; L-Galactonate; 2-Dehydro-3-deoxy-L-galactonate; D-Ribulose 1-phosphate; 4-Deoxy-L-threo-hex-4-enopyranuronate

The pathway described above: Pentose and glucuronate interconversions - Bacillus velezensis YAU B9601-Y2
KEGG pathway bqy00040
Class: Metabolism > Carbohydrate metabolism

Modules complete in this genome:
- Galacturonate degradation, bacteria, galacturonate => pyruvate + glyceraldehyde-3P (M00631)

Related pathways:
- Glycolysis / Gluconeogenesis; Citrate cycle (TCA cycle); Pentose phosphate pathway; Galactose metabolism; Ascorbate and aldarate metabolism; Starch and sucrose metabolism; Amino sugar and nucleotide sugar metabolism; Glycerolipid metabolism; Inositol phosphate metabolism; Riboflavin metabolism
